Organism: Salinibacterium xinjiangense. Proteins placed by automatic annotation (unreviewed entries).

Sub-pathway: ppGpp from GTP
Step 1 of 2: GTP diphosphokinase (EC 2.7.6.5). Genes: SAMN06296378_2750 (A0A2C9A2S9)
  GTP + ATP = guanosine 3'-diphosphate 5'-triphosphate + AMP [RHEA:22088]

Pathway: ppGpp biosynthesis (purine metabolism) in Salinibacterium xinjiangense.
